Protoporphyrin-IX biosynthesis in Streptomyces griseorubiginosus

Class: Porphyrin-containing compound metabolism. Proteins placed by automatic annotation (unreviewed entries).

Sub-pathway: 5-aminolevulinate from L-glutamyl-tRNA(Glu)
Step 1 of 2: glutamyl-tRNA reductase (EC 1.2.1.70). Genes: hemA (AQJ54_00075, A0A124HZU3)
  (S)-4-amino-5-oxopentanoate + tRNA(Glu) + NADP(+) = L-glutamyl-tRNA(Glu) + NADPH + H(+) [RHEA:12344]
Step 2 of 2: glutamate-1-semialdehyde 2,1-aminomutase (EC 5.4.3.8). Genes: hemL (AQJ54_00370, A0A101SE75)
  (S)-4-amino-5-oxopentanoate = 5-aminolevulinate [RHEA:14265]

Sub-pathway: coproporphyrinogen-III from 5-aminolevulinate
Step 1 of 4: porphobilinogen synthase (EC 4.2.1.24). Genes: AQJ54_00090 (A0A101SEJ5)
  2 5-aminolevulinate = porphobilinogen + 2 H2O + H(+) [RHEA:24064]
Step 4 of 4: uroporphyrinogen decarboxylase (EC 4.1.1.37). Genes: hemE (AQJ54_17485, A0A101S2M8)
  uroporphyrinogen III + 4 H(+) = coproporphyrinogen III + 4 CO2 [RHEA:19865]
